Organism: Paracoccus sphaerophysae. Proteins placed by automatic annotation (unreviewed entries).

Sub-pathway: UDP from UMP (UMPK route)
Step 1 of 1: UMP kinase (EC 2.7.4.22). Genes: pyrH (IC63_05740, A0A099FDA0)
  UMP + ATP = UDP + ADP [RHEA:24400]

Sub-pathway: CTP from UDP
Step 2 of 2: CTP synthase (glutamine hydrolyzing) (EC 6.3.4.2). Genes: pyrG (IC63_05950, A0A099FD87)
  UTP + L-glutamine + ATP + H2O = CTP + L-glutamate + ADP + phosphate + 2 H(+) [RHEA:26426]
  UTP + NH4(+) + ATP = CTP + ADP + phosphate + 2 H(+) [RHEA:16597]
  L-glutamine + H2O = L-glutamate + NH4(+) [RHEA:15889]

Pathway: CTP biosynthesis via de novo pathway (pyrimidine metabolism) in Paracoccus sphaerophysae.
